L-isoleucine biosynthesis in Pikeienuella piscinae

Class: Amino-acid biosynthesis. Proteins placed by automatic annotation (unreviewed entries).

Sub-pathway: 2-oxobutanoate from pyruvate
Step 1 of 3: (R)-citramalate synthase (EC 2.3.3.21). Genes: G5B40_01900 (A0A7L5BSR6)
  pyruvate + acetyl-CoA + H2O = (3R)-citramalate + CoA + H(+) [RHEA:19045]

Sub-pathway: L-isoleucine from 2-oxobutanoate
Step 1 of 4: acetolactate synthase (EC 2.2.1.6). Genes: ilvN (G5B40_07100, A0A7L5BTD7), G5B40_07105 (A0A7L5BV63)
  2 pyruvate + H(+) = (2S)-2-acetolactate + CO2 [RHEA:25249]
Step 2 of 4: ketol-acid reductoisomerase (NADP(+)) (EC 1.1.1.86); ketol-acid reductoisomerase [NAD(P)(+)] (EC 1.1.1.383). Genes: ilvC (G5B40_05495, A0A7L5BV61)
  (2R)-2,3-dihydroxy-3-methylbutanoate + NADP(+) = (2S)-2-acetolactate + NADPH + H(+) [RHEA:22068]
  (2R,3R)-2,3-dihydroxy-3-methylpentanoate + NADP(+) = (S)-2-ethyl-2-hydroxy-3-oxobutanoate + NADPH + H(+) [RHEA:13493]
Step 3 of 4: dihydroxy-acid dehydratase (EC 4.2.1.9). Genes: ilvD (G5B40_13965, A0A7L5C056), ilvD (G5B40_17290, A0A7L5C1M7)
  (2R)-2,3-dihydroxy-3-methylbutanoate = 3-methyl-2-oxobutanoate + H2O [RHEA:24809]
  (2R,3R)-2,3-dihydroxy-3-methylpentanoate = (S)-3-methyl-2-oxopentanoate + H2O [RHEA:27694]
Step 4 of 4: branched-chain-amino-acid transaminase (EC 2.6.1.42). Genes: ilvE (G5B40_13305, A0A7L5C2E1)
  L-isoleucine + 2-oxoglutarate = (S)-3-methyl-2-oxopentanoate + L-glutamate [RHEA:24801]
  L-leucine + 2-oxoglutarate = 4-methyl-2-oxopentanoate + L-glutamate [RHEA:18321]
  L-valine + 2-oxoglutarate = 3-methyl-2-oxobutanoate + L-glutamate [RHEA:24813]
